Aromatic Compound degradation in Muricauda zhangzhouensis CGMCC 1 11028
Subsystem of EMBL GEMs Muricauda zhangzhouensis CGMCC 1 11028, a genome-scale metabolic model of Muricauda zhangzhouensis CGMCC 1 11028. It holds 7 reactions and 1 gene.
The model file names no subsystems; reactions are grouped by the subsystem or pathway that their identifiers have in BiGG, VMH, KEGG or MetaCyc, so a group may be only a fragment of its pathway.

1. 4-hydroxybenzoate--coenzyme A ligase, EC 6.2.1.27
   4-Hydroxybenzoate + ATP + CoA -> AMP + Diphosphate + 4 hydroxybenoyl CoA  (cytosol)

2. Succinyl:4-hydroxybenzoate CoA transferase
   4-Hydroxybenzoate + Succinyl-CoA <-> Succinate + 4 hydroxybenoyl CoA  (cytosol)
   Genes: WP_090293318.1

3. Succinyl:benzoate CoA transferase
   4 H+ + Succinyl-CoA + Benzoate <-> Succinate + Benzoyl-CoA  (cytosol)
   Genes: WP_090293318.1

4. Benzyl alcohol dehydrogenase, EC 1.1.1.90
   NAD+ + Benzyl alcohol <-> H+ + NADH + Benzaldehyde  (cytosol)

5. Benzaldehyde dehydrogenase, EC 1.2.1.29
   H2O + NAD+ + Benzaldehyde -> 2 H+ + NADH + Benzoate  (cytosol)

6. Benzoate CoA ligase, EC 6.2.1.25
   ATP + CoA + 4 H+ + Benzoate -> AMP + Diphosphate + Benzoyl-CoA  (cytosol)

7. P-cresol methylhydroxylase / 4-hydroxybenzyl alcohol dehydrogenase(membrane bound, enzyme)
   Menaquinone 8 [cytosol] + 4-Hydroxy-benzyl alcohol [periplasm] -> Menaquinol 8 [cytosol] + 4-Hydroxybenzaldehyde [periplasm]